GMP biosynthesis in Domibacillus antri

Class: Purine metabolism. Proteins placed by automatic annotation (unreviewed entries).

Sub-pathway: GMP from XMP (L-Gln route)
Step 1 of 1: GMP synthase (glutamine-hydrolyzing) (EC 6.3.5.2). Genes: guaA (BTO30_06940, A0A1Q8Q6L0)
  XMP + L-glutamine + ATP + H2O = GMP + L-glutamate + AMP + diphosphate + 2 H(+) [RHEA:11680]
